One subsystem of EMBL GEMs Cryobacterium psychrotolerans CGMCC 1 5382, a genome-scale metabolic model of Cryobacterium psychrotolerans CGMCC 1 5382: 4 reactions and 4 genes.
The model file names no subsystems; reactions are grouped by the subsystem or pathway that their identifiers have in BiGG, VMH, KEGG or MetaCyc, so a group may be only a fragment of its pathway.

- FAD + Glycerol 3-phosphate => Dihydroxyacetone phosphate + FADH2 in the cytosol. Glycerol-3-phosphate dehydrogenase (FAD) (EC 1.1.99.5), encoded by WP_092322996.1.
- Butanoyl-CoA <=> Isobutyryl-CoA in the cytosol. Isobutyryl-CoA mutase (EC 5.4.99.13), no gene assigned.
- Myo-Inositol + NAD+ => H+ + NADH + 2-Inosose in the cytosol. Inositol 2-dehydrogenase (EC 1.1.1.18), encoded by WP_092323119.1.
- Acetoacetate + Succinyl-CoA => Acetoacetyl-CoA + Succinate in the cytosol. 3-oxoacid CoA-transferase (Succinyl-CoA: acetoacetate) (EC 2.8.3.5), encoded by WP_092323903.1 and WP_092323905.1.

Subsystem: Central Metabolism